# Galactose metabolism - Dyella caseinilytica
KEGG pathway dcs00052
Organism: Dyella caseinilytica (Prokaryotes > Bacteria > other Gammaproteobacteria > Dyella)
Genes are placed on KEGG's reference pathway by orthology. The organism may not use every step.
Class: Metabolism > Carbohydrate metabolism

Galactonate degradation, De Ley-Doudoroff pathway, galactonate => glycerate-3P (module M00552, complete in this genome)
1) D-Galactonate => 2-Dehydro-3-deoxy-D-galactonate. D-Galactonate <=> 2-Dehydro-3-deoxy-D-galactonate + H2O (R03033, EC 4.2.1.6). Catalysed by galactonate dehydratase: dgoD (ISN74_00195), ISN74_12440.
2) 2-Dehydro-3-deoxy-D-galactonate => 2-Dehydro-3-deoxy-6-phospho-D-galactonate. ATP + 2-Dehydro-3-deoxy-D-galactonate <=> ADP + 2-Dehydro-3-deoxy-6-phospho-D-galactonate (R03387, EC 2.7.1.58). Catalysed by 2-dehydro-3-deoxygalactonokinase: ISN74_00205.
3) 2-Dehydro-3-deoxy-6-phospho-D-galactonate => D-Glyceraldehyde 3-phosphate. 2-Dehydro-3-deoxy-6-phospho-D-galactonate <=> Pyruvate + D-Glyceraldehyde 3-phosphate (R01064, EC 4.1.2.21). Catalysed by 2-dehydro-3-deoxyphosphogalactonate aldolase: ISN74_00200.
4) D-Glyceraldehyde 3-phosphate => 3-Phospho-D-glyceroyl phosphate. D-Glyceraldehyde 3-phosphate + Orthophosphate + NAD+ <=> 3-Phospho-D-glyceroyl phosphate + NADH + H+ (R01061, EC 1.2.1.12). Catalysed by glyceraldehyde 3-phosphate dehydrogenase (phosphorylating): gap (ISN74_16050).
5) 3-Phospho-D-glyceroyl phosphate => 3-Phospho-D-glycerate. ATP + 3-Phospho-D-glycerate <=> ADP + 3-Phospho-D-glyceroyl phosphate (R01512, EC 2.7.2.3). Catalysed by phosphoglycerate kinase: ISN74_17075.

Further reactions
D-Galactose <=> alpha-D-Galactose (R10619, EC 5.1.3.3). Catalysed by aldose 1-epimerase: ISN74_00215, ISN74_00235, ISN74_00680.
D-Tagatose 6-phosphate <=> D-Tagatose 1,6-bisphosphate. D-Tagatose 6-phosphate + ATP <=> D-Tagatose 1,6-bisphosphate + ADP (R03236, EC 2.7.1.11). Catalysed by ATP-dependent phosphofructokinase / diphosphate-dependent phosphofructokinase: ISN74_02085.
Lactose => alpha-D-Glucose + D-Galactose. Lactose + H2O <=> alpha-D-Glucose + D-Galactose (R01678, EC 3.2.1.23). Catalysed by beta-galactosidase: ISN74_09575.
alpha-D-Glucose <=> alpha-D-Glucose 6-phosphate. ATP + alpha-D-Glucose <=> ADP + alpha-D-Glucose 6-phosphate (R01786, EC 2.7.1.2). Catalysed by glucokinase: glk (ISN74_01060), ISN74_10330, glk (ISN74_18855).
Galactan => D-Galactose. Galactan + H2O <=> D-Galactose + Galactan (R01105, EC 3.2.1.23). Catalysed by beta-galactosidase: ISN74_09575; beta-galactosidase: ISN74_00225, ISN74_05940.
alpha-D-Galactosyl-(1->3)-1D-myo-inositol <=> D-Galactose + myo-Inositol. alpha-D-Galactosyl-(1->3)-1D-myo-inositol + H2O <=> myo-Inositol + D-Galactose (R01194, EC 3.2.1.22). Catalysed by alpha-galactosidase: ISN74_00220.
Raffinose => Sucrose. Raffinose + H2O <=> D-Galactose + Sucrose (R01103, EC 3.2.1.22). Catalysed by alpha-galactosidase: ISN74_00220.
Sucrose => D-Glucose + D-Fructose. Sucrose + H2O <=> D-Fructose + D-Glucose (R00801, EC 3.2.1.20). Catalysed by alpha-glucosidase: ISN74_01670, ISN74_01685.
Melibiose => D-Galactose + D-Glucose. Melibiose + H2O <=> D-Galactose + D-Glucose (R01101, EC 3.2.1.22). Catalysed by alpha-galactosidase: ISN74_00220.
Stachyose => D-Galactose + Raffinose. Stachyose + H2O <=> Raffinose + D-Galactose (R03634, EC 3.2.1.22). Catalysed by alpha-galactosidase: ISN74_00220.
D-Gal alpha 1->6D-Gal alpha 1->6D-Glucose => Melibiose + D-Galactose. D-Gal alpha 1->6D-Gal alpha 1->6D-Glucose + H2O <=> D-Galactose + Melibiose (R05549, EC 3.2.1.22). Catalysed by alpha-galactosidase: ISN74_00220.
D-Glucose 1-phosphate <=> UDP-glucose. UTP + D-Glucose 1-phosphate <=> Diphosphate + UDP-glucose (R00289, EC 2.7.7.9). Catalysed by UTP--glucose-1-phosphate uridylyltransferase: galU (ISN74_08945).
D-Glucose 1-phosphate <=> alpha-D-Glucose 6-phosphate (R00959, EC 5.4.2.2). Catalysed by phosphoglucomutase: ISN74_09055, ISN74_09615; phosphomannomutase / phosphoglucomutase: ISN74_00535, ISN74_16795.
3-beta-D-Galactosyl-sn-glycerol <=> Glycerol + D-Galactose. 3-beta-D-Galactosyl-sn-glycerol + H2O <=> D-Galactose + Glycerol (R01104, EC 3.2.1.22). Catalysed by alpha-galactosidase: ISN74_00220.
Epimelibiose <=> D-Mannose + D-Galactose. Epimelibiose + H2O <=> D-Mannose + D-Galactose (R01329, EC 3.2.1.22). Catalysed by alpha-galactosidase: ISN74_00220.
Melibiitol <=> D-Sorbitol + D-Galactose. Melibiitol + H2O <=> D-Sorbitol + D-Galactose (R02926, EC 3.2.1.22). Catalysed by alpha-galactosidase: ISN74_00220.
D-Galactosamine 6-phosphate => D-Tagatose 6-phosphate. D-Galactosamine 6-phosphate + H2O <=> D-Tagatose 6-phosphate + Ammonia (R08365, EC 3.5.99.-). Catalysed by D-galactosamine 6-phosphate deaminase/isomerase: ISN74_05900.

Modules complete in this genome
Galactonate degradation, De Ley-Doudoroff pathway, galactonate => glycerate-3P (M00552)
